A KEGG organism pathway
Organism: Dolosigranulum savutiense (Prokaryotes > Bacteria > Bacilli > Dolosigranulum)
The steps and any description are KEGG's general ones. This genome's genes are matched to them by orthology.
Only part of this genome's gene assignments is listed here.

## Genes
- ligA (VUQ06_08160): DNA ligase (NAD+) [K01972; EC 6.5.1.2]
- dnaB (VUQ06_04205): replicative DNA helicase [K02314; EC 5.6.2.3]
- dnaG (VUQ06_08960): DNA primase [K02316; EC 2.7.7.101]
- polA (VUQ06_00610): DNA polymerase I [K02335; EC 2.7.7.7]
- dnaE (VUQ06_07405): DNA polymerase III subunit alpha [K02337; EC 2.7.7.7]
- dnaN (VUQ06_04270): DNA polymerase III subunit beta [K02338; EC 2.7.7.7]
- holA (VUQ06_05935): DNA polymerase III subunit delta [K02340; EC 2.7.7.7]
- holB (VUQ06_02595): DNA polymerase III subunit delta' [K02341; EC 2.7.7.7]
- dnaX (VUQ06_02620): DNA polymerase III subunit gamma/tau [K02343; EC 2.7.7.7]

The pathway described above: DNA replication - Dolosigranulum savutiense
KEGG pathway dst03030
Class: Genetic Information Processing > Replication and repair

A complex network of interacting proteins and enzymes is required for DNA replication. Generally, DNA replication follows a multistep enzymatic pathway. At the DNA replication fork, a DNA helicase (DnaB or MCM complex) precedes the DNA synthetic machinery and unwinds the duplex parental DNA in cooperation with the SSB or RPA. On the leading strand, replication occurs continuously in a 5 to 3 direction, whereas on the lagging strand, DNA replication occurs discontinuously by synthesis and joining of short Okazaki fragments. In prokaryotes, the leading strand replication apparatus consists of a DNA polymerase (pol III core), a sliding clamp (beta), and a clamp loader (gamma delta complex). The DNA primase (DnaG) is needed to form RNA primers. Normally, during replication of the lagging-strand DNA template, an RNA primer is removed either by an RNase H or by the 5 to 3 exonuclease activity of DNA pol I, and the DNA ligase joins the Okazaki fragments. In eukaryotes, three DNA polymerases (alpha, delta, and epsilon) have been identified. DNA primase forms a permanent complex with DNA polymerase alpha. PCNA and RFC function as a clamp and a clamp loader. FEN 1 and RNase H1 remove the RNA from the Okazaki fragments and DNA ligase I joins the DNA.
